L-arginine biosynthesis in Euhalothece natronophila Z-M001

Class: Amino-acid biosynthesis. Proteins placed by automatic annotation (unreviewed entries).

Sub-pathway: N(2)-acetyl-L-ornithine from L-glutamate
Step 1 of 4: amino-acid N-acetyltransferase (EC 2.3.1.1); glutamate N-acetyltransferase (EC 2.3.1.35). Genes: argJ (FRE64_06030, A0A5B8NJN3)
  L-glutamate + acetyl-CoA = N-acetyl-L-glutamate + CoA + H(+) [RHEA:24292]
  N(2)-acetyl-L-ornithine + L-glutamate = N-acetyl-L-glutamate + L-ornithine [RHEA:15349]
Step 2 of 4: acetylglutamate kinase (EC 2.7.2.8). Genes: argB (FRE64_04565, A0A5B8NK73)
  N-acetyl-L-glutamate + ATP = N-acetyl-L-glutamyl 5-phosphate + ADP [RHEA:14629]
Step 3 of 4: N-acetyl-gamma-glutamyl-phosphate reductase (EC 1.2.1.38). Genes: argC (FRE64_00255, A0A5B8NH17)
  N-acetyl-L-glutamate 5-semialdehyde + phosphate + NADP(+) = N-acetyl-L-glutamyl 5-phosphate + NADPH + H(+) [RHEA:21588]
Step 4 of 4: acetylornithine transaminase (EC 2.6.1.11). Genes: argD (FRE64_07860, A0A5B8NLE5)
  N(2)-acetyl-L-ornithine + 2-oxoglutarate = N-acetyl-L-glutamate 5-semialdehyde + L-glutamate [RHEA:18049]

Sub-pathway: carbamoyl phosphate from bicarbonate
Step 1 of 1: carbamoyl-phosphate synthase (glutamine-hydrolyzing) (EC 6.3.5.5). Genes: carA (FRE64_15680, A0A5B8NQE5)
  hydrogencarbonate + L-glutamine + 2 ATP + H2O = carbamoyl phosphate + L-glutamate + 2 ADP + phosphate + 2 H(+) [RHEA:18633]
  L-glutamine + H2O = L-glutamate + NH4(+) [RHEA:15889]
Step 1 of 1: carbamoyl-phosphate synthase (glutamine-hydrolyzing) (EC 6.3.5.5); carbamoyl-phosphate synthase (ammonia) (EC 6.3.4.16). Genes: carB (FRE64_00055, A0A5B8NQY9)
  hydrogencarbonate + L-glutamine + 2 ATP + H2O = carbamoyl phosphate + L-glutamate + 2 ADP + phosphate + 2 H(+) [RHEA:18633]
  hydrogencarbonate + NH4(+) + 2 ATP = carbamoyl phosphate + 2 ADP + phosphate + 2 H(+) [RHEA:18029]

Sub-pathway: L-arginine from L-ornithine and carbamoyl phosphate
Step 2 of 3: argininosuccinate synthase (EC 6.3.4.5). Genes: argG (FRE64_07705, A0A5B8NLM5)
  L-citrulline + L-aspartate + ATP = 2-(N(omega)-L-arginino)succinate + AMP + diphosphate + H(+) [RHEA:10932]
Step 3 of 3: argininosuccinate lyase (EC 4.3.2.1). Genes: argH (FRE64_10275, A0A5B8NN28)
  2-(N(omega)-L-arginino)succinate = fumarate + L-arginine [RHEA:24020]
